L-lysine biosynthesis via DAP pathway in Hymenobacter lutimineralis

Class: Amino-acid biosynthesis. Proteins placed by automatic annotation (unreviewed entries).

Sub-pathway: (S)-tetrahydrodipicolinate from L-aspartate
Step 1 of 4: aspartate kinase (EC 2.7.2.4). Genes: FY528_14135 (A0A5D6UYR6), FY528_00045 (A0A5D6VDM5)
  L-aspartate + ATP = 4-phospho-L-aspartate + ADP [RHEA:23776]
Step 1 of 4: aspartate kinase (EC 2.7.2.4); homoserine dehydrogenase (EC 1.1.1.3). Genes: thrA (FY528_10675, A0A5D6V1I2)
  L-aspartate + ATP = 4-phospho-L-aspartate + ADP [RHEA:23776]
  L-homoserine + NAD(+) = L-aspartate 4-semialdehyde + NADH + H(+) [RHEA:15757]
  L-homoserine + NADP(+) = L-aspartate 4-semialdehyde + NADPH + H(+) [RHEA:15761]
Step 2 of 4: aspartate-semialdehyde dehydrogenase (EC 1.2.1.11). Genes: asd (FY528_03000, A0A5D6VBW0)
  L-aspartate 4-semialdehyde + phosphate + NADP(+) = 4-phospho-L-aspartate + NADPH + H(+) [RHEA:24284]
Step 3 of 4: 4-hydroxy-tetrahydrodipicolinate synthase (EC 4.3.3.7). Genes: dapA (FY528_13735, A0A5D6UY85)
  L-aspartate 4-semialdehyde + pyruvate = (2S,4S)-4-hydroxy-2,3,4,5-tetrahydrodipicolinate + H2O + H(+) [RHEA:34171]
Step 4 of 4: 4-hydroxy-tetrahydrodipicolinate reductase (EC 1.17.1.8). Genes: dapB (FY528_19795, A0A5D6USY2)
  (S)-2,3,4,5-tetrahydrodipicolinate + NADP(+) + H2O = (2S,4S)-4-hydroxy-2,3,4,5-tetrahydrodipicolinate + NADPH + H(+) [RHEA:35331]
  (S)-2,3,4,5-tetrahydrodipicolinate + NAD(+) + H2O = (2S,4S)-4-hydroxy-2,3,4,5-tetrahydrodipicolinate + NADH + H(+) [RHEA:35323]

Sub-pathway: DL-2,6-diaminopimelate from LL-2,6-diaminopimelate
Step 1 of 1: diaminopimelate epimerase (EC 5.1.1.7). Genes: dapF (FY528_02310, A0A5D6VDB9)
  (2S,6S)-2,6-diaminopimelate = meso-2,6-diaminopimelate [RHEA:15393]

Sub-pathway: L-lysine from DL-2,6-diaminopimelate
Step 1 of 1: diaminopimelate decarboxylase (EC 4.1.1.20). Genes: lysA (FY528_00040, A0A5D6VFL5)
  meso-2,6-diaminopimelate + H(+) = L-lysine + CO2 [RHEA:15101]
